Carbohydrate-active enzymes of one genome, by CAZy family (locus or protein name [GenBank protein]).
Glycoside Hydrolases (GH) in 10 proteins; GlycosylTransferases (GT) in 9 proteins; Carbohydrate Esterases (CE) in 3 proteins; Carbohydrate-Binding Modules (CBM) in 6 proteins

GH5
  V1225_08035 [WWR22576.1]
GH18
  V1225_01810 (fragment) [WWR24161.1]
  V1225_01535 (fragment) [WWR24107.1]
GH23
  V1225_00685 [WWR23946.1]
  V1225_12500 [WWR23412.1]
  V1225_00680 [WWR23945.1]
GH25
  V1225_07150 [WWR25189.1]
  V1225_13185 [WWR23538.1]
  V1225_10365 [WWR23020.1]
GH73
  V1225_10845 [WWR23112.1]
GT2
  V1225_01905 [WWR24179.1]
  V1225_11670 [WWR23253.1]
GT28
  V1225_12740 (MurG) [WWR23454.1]
  V1225_09510 (fragment) [WWR22858.1]
GT51
  V1225_10780 [WWR23099.1]
  V1225_09120 [WWR22782.1]
GT119
  V1225_12745 [WWR23455.1]
  V1225_07490 [WWR22485.1]
  V1225_05650 [WWR24901.1]
CE4
  V1225_09515 [WWR22859.1]
  V1225_00395 [WWR23893.1]
  V1225_06545 (PdaA) [WWR25074.1]
CBM12
  V1225_06050 [WWR24980.1]
CBM50
  V1225_01385 [WWR24077.1]
  V1225_11750 [WWR23268.1]
  V1225_11755 [WWR23269.1]
  V1225_06005 [WWR24971.1]
CBM50+CBM50
  V1225_09405 [WWR22837.1]

This is Emergencia sp. JLR.KK010.